Organism: Synechocystis sp. PCC 6803

Inferred computationally, by protein orthology, from the curated rice pathway; names of forms and residue numbers follow that pathway's proteins.

Steps (the source gives no order):

1. Glycine hydroxymethyltransferase II
Reaction: 5,10-methylene-THF + Gly + H2O → L-Ser + THF
Location: cytosol
Where:
  5,10-methylene-THF = (6R)-5,10-methylenetetrahydrofolic acid
  Gly = glycine zwitterion
  L-Ser = L-serine zwitterion
  THF = (6S)-5,6,7,8-tetrahydrofolate(2-)

2. folylpolyglutamate synthetase
Reaction: ATP + a tetrahydrofolate polyglutamate + L-Glu → ADP + Pi + a tetrahydrofolate polyglutamate
Location: cytosol
Catalysed by: tetrahydrofolate synthase, tetrahydrofolylpolyglutamate synthase activity (EC 6.3.2.17)
Where:
  L-Glu = L-glutamate(1-)
  tetrahydrofolate synthase = any of folC, murE
Follows, from another pathway: Glycine hydroxymethyltransferase

3. a 5,10-methylene-tetrahydrofolate+L-glutamate+ATP->a 5,10-methylene-tetrahydrofolate+phosphate+ADP
Reaction: 5,10-methylenetetrahydrofolate(2-) + L-Glu + ATP → 5,10-methylenetetrahydrofolate(2-) + Pi + ADP
Location: cytosol
Catalysed by: tetrahydrofolate synthase, tetrahydrofolylpolyglutamate synthase activity (EC 6.3.2.17)
Where:
  5,10-methylenetetrahydrofolate(2-) = (6R)-5,10-methylenetetrahydrofolate(2-)
Follows, from another pathway: Glycine hydroxymethyltransferase

4. an N10-formyl-tetrahydrofolate+L-glutamate+ATP->an N10-formyl-tetrahydrofolate+ADP+phosphate
Reaction: an N10-formyl-tetrahydrofolate + L-Glu + ATP → an N10-formyl-tetrahydrofolate + ADP + Pi
Location: cytosol
Catalysed by: tetrahydrofolate synthase, tetrahydrofolylpolyglutamate synthase activity (EC 6.3.2.17)

Participating genes (2): folC, murE

Pathway: Folate polyglutamylation I
Plant Reactome R-SPC-1119617; GO: tetrahydrofolylpolyglutamate biosynthetic process (GO:0046901)

Parent pathway: Cofactor biosyntheses